Organism: Naematelia encephala. Proteins placed by automatic annotation (unreviewed entries).

Member: trimethyllysine dioxygenase (EC 1.14.11.8). Genes: BCR39DRAFT_575262 (A0A1Y2B508)
  N(6),N(6),N(6)-trimethyl-L-lysine + 2-oxoglutarate + O2 = (3S)-3-hydroxy-N(6),N(6),N(6)-trimethyl-L-lysine + succinate + CO2 [RHEA:14181]

Pathway: carnitine biosynthesis (amine and polyamine biosynthesis) in Naematelia encephala.
